L-valine biosynthesis in Janibacter cremeus

Class: Amino-acid biosynthesis. Proteins placed by automatic annotation (unreviewed entries).

Sub-pathway: L-valine from pyruvate
Step 1 of 4: acetolactate synthase (EC 2.2.1.6). Genes: BJY20_000641 (A0A852VMU0), BJY20_000642 (A0A852VP59)
  2 pyruvate + H(+) = (2S)-2-acetolactate + CO2 [RHEA:25249]
Step 2 of 4: ketol-acid reductoisomerase (NADP(+)) (EC 1.1.1.86); ketol-acid reductoisomerase [NAD(P)(+)] (EC 1.1.1.383). Genes: ilvC (BJY20_000640, A0A852VNI6)
  (2R)-2,3-dihydroxy-3-methylbutanoate + NADP(+) = (2S)-2-acetolactate + NADPH + H(+) [RHEA:22068]
  (2R,3R)-2,3-dihydroxy-3-methylpentanoate + NADP(+) = (S)-2-ethyl-2-hydroxy-3-oxobutanoate + NADPH + H(+) [RHEA:13493]
Step 3 of 4: dihydroxy-acid dehydratase (EC 4.2.1.9). Genes: ilvD (BJY20_000638, A0A852VMA1), ilvD (BJY20_001734, A0A852VMU9)
  (2R)-2,3-dihydroxy-3-methylbutanoate = 3-methyl-2-oxobutanoate + H2O [RHEA:24809]
  (2R,3R)-2,3-dihydroxy-3-methylpentanoate = (S)-3-methyl-2-oxopentanoate + H2O [RHEA:27694]
Step 4 of 4: branched-chain-amino-acid transaminase (EC 2.6.1.42). Genes: BJY20_000636 (A0A852VSD8)
  L-isoleucine + 2-oxoglutarate = (S)-3-methyl-2-oxopentanoate + L-glutamate [RHEA:24801]
  L-leucine + 2-oxoglutarate = 4-methyl-2-oxopentanoate + L-glutamate [RHEA:18321]
  L-valine + 2-oxoglutarate = 3-methyl-2-oxobutanoate + L-glutamate [RHEA:24813]
